Organism: Bartonella rattimassiliensis 15908. Proteins placed by automatic annotation (unreviewed entries).

Other members. Genes: efp (MCY_00118, J0QWV8)

Pathway: polypeptide chain elongation (protein biosynthesis) in Bartonella rattimassiliensis 15908.
